EMBL GEMs Streptosporangium roseum DSM 43021: Sulfur metabolism
Organism: Streptosporangium roseum DSM 43021
4 reactions and 4 genes.
The model file names no subsystems; reactions are grouped by the subsystem or pathway that their identifiers have in BiGG, VMH, KEGG or MetaCyc, so a group may be only a fragment of its pathway.

1. FMNH2 dependent monooxygenase
   Reduced FMN + O2 + Taurine → Aminoacetaldehyde + FMN + H+ + H2O + Sulfite  (cytosol)
   Genes: WP_012889453.1

2. Aminoacetaldehyde oxidation
   Aminoacetaldehyde + H2O + NAD+ → Glycine + 2 H+ + NADH  (cytosol)
   Genes: WP_012893152.1

3. MSHAMID
   H2O + Bimane conjugated mycothiol (mtb) → 1D-myo-inositol 2-deoxy-D-glucopyranoside + Acetyl-cystine-bimane  (cytosol)
   Genes: WP_012894908.1

4. Mycothiol synthase
   Acetyl-CoA + Cys-1D-myo-inositol 2-deoxy-D-glucopyranoside → CoA + Mycothiol (reduced)  (cytosol)
   Genes: WP_012887644.1